Protein lipoylation via endogenous pathway in Kribbella albertanoniae

Class: Protein modification. Proteins placed by automatic annotation (unreviewed entries).

Sub-pathway: protein N(6)-(lipoyl)lysine from octanoyl-[acyl-carrier-protein]
Step 1 of 2: lipoyl(octanoyl) transferase (EC 2.3.1.181). Genes: lipB (E1261_42440, A0A4R4P1L8), lipB (E1261_32690, A0A4V2XPE5)
  octanoyl-[ACP] + L-lysyl-[protein] = N(6)-octanoyl-L-lysyl-[protein] + holo-[ACP] + H(+) [RHEA:17665]
Step 2 of 2: lipoyl synthase (EC 2.8.1.8). Genes: lipA (E1261_32305, A0A4R4PIY8)
  [[Fe-S] cluster scaffold protein carrying a second [4Fe-4S](2+) cluster] + N(6)-octanoyl-L-lysyl-[protein] + 2 oxidized [2Fe-2S]-[ferredoxin] + 2 S-adenosyl-L-methionine + 4 H(+) = [[Fe-S] cluster scaffold protein] + N(6)-[(R)-dihydrolipoyl]-L-lysyl-[protein] + 4 Fe(3+) + 2 hydrogen sulfide + 2 5'-deoxyadenosine + 2 L-methionine + 2 reduced [2Fe-2S]-[ferredoxin] [RHEA:16585]
